Organism: Kocuria tytonis. Proteins placed by automatic annotation (unreviewed entries).

Sub-pathway: succinyl-CoA from 2-oxoglutarate (dehydrogenase route)
Step 1 of 1: dihydrolipoyllysine-residue succinyltransferase (EC 2.3.1.61); oxoglutarate dehydrogenase (succinyl-transferring) (EC 1.2.4.2). Genes: C1C97_003335 (A0A495AAA4)
  N(6)-[(R)-dihydrolipoyl]-L-lysyl-[protein] + succinyl-CoA = N(6)-[(R)-S(8)-succinyldihydrolipoyl]-L-lysyl-[protein] + CoA [RHEA:15213]
  N(6)-[(R)-lipoyl]-L-lysyl-[protein] + 2-oxoglutarate + H(+) = N(6)-[(R)-S(8)-succinyldihydrolipoyl]-L-lysyl-[protein] + CO2 [RHEA:12188]

Sub-pathway: succinate from succinyl-CoA (ligase route)
Step 1 of 1: succinate--CoA ligase (ADP-forming) (EC 6.2.1.5); succinate--CoA ligase (GDP-forming) (EC 6.2.1.4). Genes: sucD (C1C97_009510, A0A495A3B7), sucC (C1C97_009505, A0A495A6Z2)
  succinate + ATP + CoA = succinyl-CoA + ADP + phosphate [RHEA:17661]
  GTP + succinate + CoA = succinyl-CoA + GDP + phosphate [RHEA:22120]

Sub-pathway: fumarate from succinate (eukaryal route)
Step 1 of 1: succinate dehydrogenase (EC 1.3.5.1). Genes: C1C97_009630 (A0A495A4G6)
  a quinone + succinate = fumarate + a quinol [RHEA:40523]

Sub-pathway: (S)-malate from fumarate
Step 1 of 1: fumarate hydratase (EC 4.2.1.2). Genes: fumC (C1C97_009855, A0A495A3N5)
  (S)-malate = fumarate + H2O [RHEA:12460]

Sub-pathway: oxaloacetate from (S)-malate (quinone route)
Step 1 of 1: malate dehydrogenase (quinone) (EC 1.1.5.4). Genes: mqo (C1C97_003005, A0A495A9G6)
  (S)-malate + a quinone = a quinol + oxaloacetate [RHEA:46012]

Sub-pathway: isocitrate from oxaloacetate
Step 1 of 2: citrate synthase (unknown stereospecificity) (EC 2.3.3.16); citrate (Si)-synthase (EC 2.3.3.1). Genes: C1C97_000065 (A0A495A8P0), C1C97_003895 (A0A495AA98)
  oxaloacetate + acetyl-CoA + H2O = citrate + CoA + H(+) [RHEA:16845]
Step 2 of 2: aconitate hydratase (EC 4.2.1.3). Genes: C1C97_000975 (A0A495AA29)
  citrate = D-threo-isocitrate [RHEA:10336]

Pathway: tricarboxylic acid cycle (carbohydrate metabolism) in Kocuria tytonis.
